Organism: Theobroma cacao

Inferred computationally, by protein orthology, from the curated rice pathway; names of forms and residue numbers follow that pathway's proteins.

Steps (the source gives no order; links and order are inferred where one step's product is used by another):

1. (1->4)-beta-D-glucan + UDP-xyl -> GXGG xyloglucan + UDP
Inputs: (1->4)-beta-D-glucan + UDP-Xyl
Outputs: GXGG xyloglucan + UDP
Takes place in: Golgi lumen
Where:
  UDP-Xyl = UDP-alpha-D-xylose(2-)
  GXGG xyloglucan = GXGG xylogulcan
Next: step 2

2. UDP-xyl + GXGG xyloglucan -> XXXG xyloglucan + UDP
Inputs: 2 UDP-Xyl + GXGG xyloglucan
Outputs: XXXG xyloglucan + 2 H+ + 2 UDP
Takes place in: Golgi lumen
Catalyst: Xyloglucan Xylosyl transferase, xyloglucan 6-xylosyltransferase activity (EC 2.4.2.39)
Where:
  XXXG xyloglucan = XXXG xylogulcan
  Xyloglucan Xylosyl transferase = any of TCM_000817, TCM_014107
Next: step 3

3. XXXG xyloglucan + UDP-Gal -> XXLG xyloglucan + UDP
Inputs: XXXG xyloglucan + UDP-Gal
Outputs: XXLG xyloglucan + UDP
Takes place in: Golgi lumen
Catalyst: TCM_003898, hexosyltransferase activity (EC 2.4.1)
Where:
  UDP-Gal = UDP-alpha-D-galactose(2-)
  XXLG xyloglucan = XXLG xylogulcan

4. XLLG xyloglucan + GDP-fuc -> XLFG xyloglucan + GDP
Inputs: XLLG xyloglucan + GDP-Fuc
Outputs: XLFG xyloglucan + GDP + H+
Takes place in: Golgi lumen
Catalyst: alpha-1,2-fucosyltransferase, 3-galactosyl-N-acetylglucosaminide 4-alpha-L-fucosyltransferase activity (EC 2.4.1.65)
Where:
  XLLG xyloglucan = XLLG xylogulcan
  GDP-Fuc = GDP-beta-L-fucose(2-)
  XLFG xyloglucan = XLFG xylogulcan
  alpha-1,2-fucosyltransferase = any of Homologues of alpha-1,2-fucosyltransferase (LOC_Os02g52640), TCM_003898
  Homologues of alpha-1,2-fucosyltransferase (LOC_Os02g52640) = any of TCM_014094, TCM_011656

Participating genes (5): TCM_000817, TCM_003898, TCM_011656, TCM_014094, TCM_014107

These steps make up the pathway: Xyloglucan biosynthesis
Plant Reactome R-TCA-5655101; GO: xyloglucan biosynthetic process (GO:0009969)

Part of: Carbohydrate metabolism